One subsystem of Methylocystis_hirsuta (SergioBordel/ModelsMethanotrophs), a genome-scale metabolic model of Methylocystis hirsuta: 25 reactions and 27 genes.
The model file names no subsystems; reactions are grouped by the subsystem or pathway that their identifiers have in BiGG, VMH, KEGG or MetaCyc, so a group may be only a fragment of its pathway.

1. ATP:L-aspartate 4-phosphotransferase, EC 2.7.2.4
   ATP + L-Aspartate ⇌ ADP + 4-Phospho-L-aspartate  (cytosol_0)
   Genes: 369798.4.peg.2678 or 369798.4.peg.1117 or 369798.4.peg.2836 or 369798.4.peg.1117 or 369798.4.peg.2836

2. L-Aspartate-4-semialdehyde:NADP+ oxidoreductase (phosphorylating), EC 1.2.1.11
   NADPH + H+ + 4-Phospho-L-aspartate → NADP + Phosphate + L-Aspartate4-semialdehyde  (cytosol_0)
   Genes: 369798.4.peg.1687

3. L-Homoserine:NAD+ oxidoreductase, EC 1.1.1.3
   NAD + L-Homoserine ⇌ NADH + H+ + L-Aspartate4-semialdehyde  (cytosol_0)
   Genes: 369798.4.peg.2450

4. L-Homoserine:NADP+ oxidoreductase, EC 1.1.1.3
   NADP + L-Homoserine ⇌ NADPH + H+ + L-Aspartate4-semialdehyde  (cytosol_0)
   Genes: 369798.4.peg.2450

5. D-Glycerate:NADP+ 2-oxidoreductase, EC 1.1.1.79, 1.1.1.81
   NADP + Glycerate ⇌ NADPH + H+ + Hydroxypyruvate  (cytosol_0)
   Genes: 369798.4.peg.3521 or 369798.4.peg.476

6. D Glycerate NAD plus 2 oxidoreductase, EC 1.1.1.26, 1.1.1.29, 1.1.1.81
   NAD + Glycerate ⇌ NADH + H+ + Hydroxypyruvate  (cytosol_0)

7. ATP:L-homoserine O-phosphotransferase, EC 2.7.1.39
   ATP + L-Homoserine ⇌ ADP + H+ + O-Phospho-L-homoserine  (cytosol_0)
   Genes: 369798.4.peg.2184

8. O phospho L homoserine phosphate lyase adding waterL threonine forming, EC 4.2.3.1, 4.2.99.2
   H2O + O-Phospho-L-homoserine → Phosphate + L-Threonine  (cytosol_0)

9. L-Threonine:NAD+ oxidoreductase, EC 1.1.1.103
   NAD + L-Threonine ⇌ NADH + H+ + L-2-Amino-acetoacetate  (cytosol_0)
   Genes: 369798.4.peg.1040

10. Acetyl CoA glycine C acetyltransferase, EC 2.3.1.29
   Acetyl-CoA + Glycine ⇌ CoA + L-2-Amino-acetoacetate  (cytosol_0)

11. O phospho L serine phosphohydrolase, EC 3.1.3.3
   H2O + phosphoserine → Phosphate + L-Serine  (cytosol_0)
   Genes: 369798.4.peg.2431

12. 5,10-Methylenetetrahydrofolate:glycine hydroxymethyltransferase, EC 2.1.2.1
   H2O + Glycine + 5-10-Methylenetetrahydrofolate ⇌ L-Serine + Tetrahydrofolate  (cytosol_0)
   Genes: 369798.4.peg.2358 or 369798.4.peg.2902 or 369798.4.peg.2358 or 369798.4.peg.2902

13. L serine hydro lyase adding 1 C indol 3 ylglycerol 3 phosphate L tryptophan and glyceraldehyde 3 phosphate forming, EC 4.2.1.20
   L-Serine + Indoleglycerol phosphate → H2O + L-Tryptophan + Glyceraldehyde3-phosphate  (cytosol_0)

14. L-Serine:glyoxylate aminotransferase, EC 2.6.1.45
   Glyoxalate + L-Serine → Glycine + Hydroxypyruvate  (cytosol_0)
   Genes: 369798.4.peg.3522

15. glycine oxygen oxidoreductase deaminating, EC 1.4.3.19, 1.4.3.2, 1.4.3.3
   H2O + O2 + Glycine → NH3 + H2O2 + Glyoxalate  (cytosol_0)
   Genes: 369798.4.peg.433

16. L-Arginine:glycine amidinotransferase, EC 2.1.4.1
   Glycine + L-Arginine ⇌ Ornithine + Glycocyamine  (cytosol_0)
   Genes: 369798.4.peg.216 or 369798.4.peg.4085 or 369798.4.peg.216 or 369798.4.peg.4085

17. glycine lipoylprotein oxidoreductase decarboxylating and acceptor aminomethylating, EC 1.4.4.2
   Glycine + H+ + Lipoylprotein → CO2 + S-Aminomethyldihydrolipoylprotein  (cytosol_0)
   Genes: 369798.4.peg.162 or 369798.4.peg.163

18. S aminomethyldihydrolipoylprotein 6S tetrahydrofolate aminomethyltransferase ammonia forming, EC 2.1.2.10
   Tetrahydrofolate + S-Aminomethyldihydrolipoylprotein → NH3 + 5-10-Methylenetetrahydrofolate + Dihydrolipolprotein  (cytosol_0)
   Genes: 369798.4.peg.3057 or 369798.4.peg.160 or 369798.4.peg.161

19. dihydrolipoylprotein:NAD+ oxidoreductase, EC 1.8.1.4
   NAD + Dihydrolipolprotein ⇌ NADH + H+ + Lipoylprotein  (cytosol_0)
   Genes: 369798.4.peg.161 or 369798.4.peg.162 or 369798.4.peg.163

20. Succinyl-CoA:glycine C-succinyl-transferase(decarboxylating), EC 2.3.1.37
   Glycine + H+ + Succinyl-CoA → CoA + CO2 + 5-Aminolevulinate  (cytosol_0)
   Genes: 369798.4.peg.372

21. L serine hydro lyase adding hydrogen sulfide L cysteine forming, EC 4.2.1.22
   L-Serine + H+ + H2S ⇌ H2O + L-Cysteine  (cytosol_0)
   Genes: 369798.4.peg.2566

22. rxn12191, EC 1.1.1.-, 1.1.1.1
   NADP + Choline ⇌ NADPH + H+ + Betaine aldehyde  (cytosol_0)

23. choline dehydrogenase, EC 1.1.1.1
   NAD + Choline ⇌ NADH + H+ + Betaine aldehyde  (cytosol_0)
   Genes: 369798.4.peg.2028 or 369798.4.peg.3801 or 369798.4.peg.2028 or 369798.4.peg.3801

24. 3-Phospho-D-glycerate:NAD+ 2-oxidoreductase, EC 1.1.1.95
   NAD + 3-Phosphoglycerate ⇌ NADH + H+ + 3-Phosphonooxypyruvate  (cytosol_0)
   Genes: 369798.4.peg.3747 or 369798.4.peg.3747 or 369798.4.peg.3747

25. 3-Phosphoserine:2-oxoglutarate aminotransferase, EC 2.6.1.52
   2-Oxoglutarate + phosphoserine ⇌ L-Glutamate + 3-Phosphonooxypyruvate  (cytosol_0)
   Genes: 369798.4.peg.3744

Genes: 369798.4.peg.161, 369798.4.peg.162, 369798.4.peg.163, 369798.4.peg.2678, 369798.4.peg.1117, 369798.4.peg.2836, 369798.4.peg.2358, 369798.4.peg.2902, 369798.4.peg.433, 369798.4.peg.2450, 369798.4.peg.1687, 369798.4.peg.3521, 369798.4.peg.476, 369798.4.peg.2184, 369798.4.peg.216, 369798.4.peg.4085, 369798.4.peg.2431, 369798.4.peg.372, 369798.4.peg.3747, 369798.4.peg.3057, 369798.4.peg.160, 369798.4.peg.1040, 369798.4.peg.2028, 369798.4.peg.3801, 369798.4.peg.3744, 369798.4.peg.3522, 369798.4.peg.2566

Subsystem: Glycine, serine and threonine metabolism